Arrhythmogenic right ventricular cardiomyopathy - Dasypus novemcinctus (nine-banded armadillo)
KEGG pathway dnm05412
Organism: Dasypus novemcinctus (nine-banded armadillo) (Eukaryotes > Animals > Mammals > other Eutheria)
Projected from a reference pathway through KEGG orthologs, so not all of it need apply to this organism.
Class: Human Diseases > Cardiovascular disease

## Interactions and regulation (reference wiring, genes placed by orthology)
- LAMA2/LAMA1 binds DAG1.
- DAG1 binds DAG1.
- SSPN binds the complex of SGCD + SGCG/SGCZ + SGCB + SGCA/SGCE.
- The complex of SGCD + SGCG/SGCZ + SGCB + SGCA/SGCE binds DAG1.
- DMD binds DAG1.
- CAV3 binds NOS1.
- NOS1 binds the complex of SNTA1/SNTB2/SNTB1 + DTNA + DMD.
- CDH2 binds CDH2.
- CTNNB1 activates TCF7 group (TCF7, TCF7L1, TCF7L2, LEF1).
- JUP activates TCF7 group.
- DSC2 has lost its interaction with DSC2.
- DSG2 has lost its interaction with DSG2.
- DSC2 has lost its interaction with DSG2.
- GJA1 binds GJA1.
- DSG2 has lost its interaction with DSC2.

## Genes
- CTNNB1 (101418767): catenin beta-1 [K02105]
- TCF7 (101411457): LOW QUALITY PROTEIN: transcription factor 7 [K02620]
- TCF7L1 (101417902): transcription factor 7-like 1 [K04490]
- TCF7L2 (101433286): LOW QUALITY PROTEIN: transcription factor 7-like 2 [K04491]
- LEF1 (101428006): lymphoid enhancer-binding factor 1 isoform X2 [K04492]
- CACNA1C (101431301): voltage-dependent L-type calcium channel subunit alpha-1C isoform X9 [K04850]
- CACNA1D (101418484): LOW QUALITY PROTEIN: voltage-dependent L-type calcium channel subunit alpha-1D [K04851]
- CACNA1F (101421427): LOW QUALITY PROTEIN: voltage-dependent L-type calcium channel subunit alpha-1F [K04853]
- CACNA1S (101431251): voltage-dependent L-type calcium channel subunit alpha-1S isoform X1 [K04857]
- CACNA2D1 (101426221): LOW QUALITY PROTEIN: voltage-dependent calcium channel subunit alpha-2/delta-1 [K04858]
- CACNA2D2 (101442552): voltage-dependent calcium channel subunit alpha-2/delta-2 [K04859]
- CACNA2D3 (101416658): voltage-dependent calcium channel subunit alpha-2/delta-3 [K04860]
- CACNA2D4 (101412034): voltage-dependent calcium channel subunit alpha-2/delta-4 [K04861]
- CACNB1 (101424130): voltage-dependent L-type calcium channel subunit beta-1 isoform X2 [K04862]
- CACNB2 (101418675): voltage-dependent L-type calcium channel subunit beta-2 [K04863]
- CACNB3 (101427165): voltage-dependent L-type calcium channel subunit beta-3 isoform X1 [K04864]
- CACNB4 (101435286): voltage-dependent L-type calcium channel subunit beta-4 isoform X1 [K04865]
- CACNG1 (101422036): voltage-dependent calcium channel gamma-1 subunit [K04866]
- CACNG2 (101445739): voltage-dependent calcium channel gamma-2 subunit [K04867]
- CACNG3 (101422418): voltage-dependent calcium channel gamma-3 subunit [K04868]
- CACNG4 (101422478): voltage-dependent calcium channel gamma-4 subunit [K04869]
- CACNG5 (101424235): voltage-dependent calcium channel gamma-5 subunit [K04870]
- CACNG6 (101418130): voltage-dependent calcium channel gamma-6 subunit-like [K04871]
- CACNG7 (101412293): voltage-dependent calcium channel gamma-7 subunit [K04872]
- CACNG8 (101412731): voltage-dependent calcium channel gamma-8 subunit [K04873]
- LAMA2 (101419977): laminin subunit alpha-2 [K05637]
- LAMA1 (101421444): LOW QUALITY PROTEIN: laminin subunit alpha-1 [K05637]
- CTNNA3 (101423247): catenin alpha-3 [K05691]
- CTNNA1 (101443374): catenin alpha-1 [K05691]
- 101411761: actin, clone 302-like [K05692]
- ACTG1 (101419023): actin, cytoplasmic 1 [K05692]
- 101428967: actin, cytoplasmic 1-like [K05692]
- 101440550: LOW QUALITY PROTEIN: actin, clone 302-like [K05692]
- 101442163: actin, clone 302-like [K05692]
- ITGB1 (101428656): integrin beta-1 [K05719]
- SLC8A1 (101414549): sodium/calcium exchanger 1 [K05849]
- SLC8A2 (101415832): sodium/calcium exchanger 2 [K05849]
- SLC8A3 (101426114): sodium/calcium exchanger 3 [K05849]
- ATP2A2 (101417556): sarcoplasmic/endoplasmic reticulum calcium ATPase 2 [K05853; EC 7.2.2.10]
- ATP2A1 (101420660): sarcoplasmic/endoplasmic reticulum calcium ATPase 1 [K05853; EC 7.2.2.10]
- ATP2A3 (101441300): sarcoplasmic/endoplasmic reticulum calcium ATPase 3 [K05853; EC 7.2.2.10]
- DAG1 (101446907): dystroglycan [K06265]
- ITGA2B (101446901): integrin alpha-IIb isoform X1 [K06476]
- ITGA1 (101414193): LOW QUALITY PROTEIN: integrin alpha-1 [K06480]
- ITGA2 (101416957): LOW QUALITY PROTEIN: integrin alpha-2 [K06481]
- ITGA3 (101425091): integrin alpha-3 [K06482]
- ITGA4 (101425815): integrin alpha-4 [K06483]
- ITGA5 (101422146): integrin alpha-5 [K06484]
- ITGA6 (101416334): integrin alpha-6 isoform X1 [K06485]
- ITGAV (101438715): integrin alpha-V isoform X1 [K06487]
- ITGB3 (101436471): integrin beta-3 [K06493]
- ITGB4 (101420015): LOW QUALITY PROTEIN: integrin beta-4 [K06525]
- ITGA7 (101420422): integrin alpha-7 [K06583]
- ITGA8 (101423380): integrin alpha-8 [K06584]
- ITGA9 (101430321): integrin alpha-9 [K06585]
- ITGA10 (101439742): integrin alpha-10 isoform X2 [K06586]
- ITGA11 (101424389): integrin alpha-11 [K06587]
- ITGB5 (101413834): LOW QUALITY PROTEIN: integrin beta-5 [K06588]
- ITGB6 (101435623): integrin beta-6 isoform X1 [K06589]
- ITGB7 (101416622): LOW QUALITY PROTEIN: integrin beta-7 [K06590]
- ITGB8 (101428761): integrin beta-8 isoform X1 [K06591]
- CDH2 (101427254): cadherin-2 [K06736]
- GJA1 (101428242): gap junction alpha-1 protein [K07372]
- DSG2 (101416218): desmoglein 2 [K07597]
- DSC2 (101429739): desmocollin 2 [K07601]
- DES (101434376): desmin [K07610]
- JUP (101415519): junction plakoglobin [K10056]
- DMD (101413298): LOW QUALITY PROTEIN: dystrophin [K10366]
- DSP (101422607): LOW QUALITY PROTEIN: desmoplakin [K10381]
- SGCD (101419388): delta-sarcoglycan [K12563]
- SGCG (101435106): gamma-sarcoglycan isoform X2 [K12564]
- SGCA (101422155): alpha-sarcoglycan isoform X2 [K12565]
- SGCB (101411768): beta-sarcoglycan [K12566]
- EMD (101445228): emerin [K12569]
- LMNA (101433446): lamin [K12641]
- PKP2 (101440750): plakophilin 2 [K12642]
- CAV3 (101430628): caveolin-3 [K12959]
- NOS1 (101411311): nitric oxide synthase, brain [K13240; EC 1.14.13.39]
- ACTN3 (101420841): alpha-actinin-3 [K21073]
- ACTN2 (101432081): alpha-actinin-2 [K21073]
- SSPN (101413972): sarcospan [K22194]
- SNTA1 (101442933): alpha-1-syntrophin [K24063]
- SNTB2 (101416922): beta-2-syntrophin [K24064]
- SNTB1 (101437445): beta-1-syntrophin [K24064]
- DTNA (101426144): dystrobrevin alpha isoform X1 [K26998]
- SGCE (101439372): epsilon-sarcoglycan isoform X4 [K27061]
- SGCZ (101441985): zeta-sarcoglycan isoform X1 [K27062]
